L-fucose degradation in Mangrovibacterium marinum

Class: Carbohydrate degradation. Proteins placed by automatic annotation (unreviewed entries).

Sub-pathway: L-lactaldehyde and glycerone phosphate from L-fucose
Step 1 of 3: L-fucose isomerase (EC 5.3.1.25). Genes: fucI (C8N47_11319, A0A2T5BZP1)
  L-fucose = L-fuculose [RHEA:17233]
